# Vancomycin resistance - Actinacidiphila reveromycinica
KEGG pathway arev01502
Organism: Actinacidiphila reveromycinica (Prokaryotes > Bacteria > Actinomycetota > Actinacidiphila)
Projected from a reference pathway through KEGG orthologs, so not all of it need apply to this organism.
Class: Human Diseases > Drug resistance: antimicrobial

Genes:
RVR_2225: phospho-N-acetylmuramoyl-pentapeptide-transferase [K01000; EC 2.7.8.13]
RVR_6263: alanine racemase [K01775; EC 5.1.1.1]
RVR_7480: D-alanine-D-alanine ligase [K01921; EC 6.3.2.4]
RVR_2226: UDP-N-acetylmuramoyl-tripeptide--D-alanyl-D-alanine ligase [K01929; EC 6.3.2.10]
RVR_2571: vancomycin resistance protein VanJ [K18353]
